DNA replication in Photobacterium carnosum

Class: Genetic information processing. Proteins placed by automatic annotation (unreviewed entries).

Member: ribonucleoside-diphosphate reductase (EC 1.17.4.1). Genes: CIK00_01015 (A0A2N4UX65)
  a 2'-deoxyribonucleoside 5'-diphosphate + [thioredoxin]-disulfide + H2O = a ribonucleoside 5'-diphosphate + [thioredoxin]-dithiol [RHEA:23252]
Other members. Genes: CIK00_01020 (A0A2N4UX71)
